Organism: Lotus japonicus
Source: MapMan bin assignment (MapMan store resource 543)

Genes assigned to this bin (4):
lotjagi1g1v0170500 lotjagi1g1v0275700 lotjagi1g1v0707000 lotjagi5g1v0189300

MapMan bin: Lipid metabolism > sphingolipid metabolism > sphingolipid transport > glycolipid transfer protein (GLTP)
Identifier: 5.4.4.2
Parent bin: Lipid metabolism > sphingolipid metabolism > sphingolipid transport
